EMBL GEMs Erwinia billingiae Eb661: genome-scale metabolic model of Erwinia billingiae Eb661
Built automatically with CarveMe from the RefSeq genome (Machado et al. 2018, PMID 30192979).

The model has 2591 reactions, 1652 metabolites and 1397 genes. Metabolites by compartment: cytosol 924, periplasm 407, extracellular space 321.
The model file names no subsystems; reactions are grouped by the subsystem or pathway that their identifiers have in BiGG, VMH, KEGG or MetaCyc, so a group may be only a fragment of its pathway.

Subsystems (reactions, genes):
- Exchange and demand reactions: 319, 0
- Transport, Inner Membrane: 279, 250
- Transport, Outer Membrane Porin: 257, 11
- Glycerophospholipid metabolism: 219, 27
- Cofactor and Prosthetic Group Biosynthesis: 174, 174
- Nucleotide Salvage Pathway: 143, 100
- Alternate Carbon Metabolism: 135, 135
- Cell Envelope Biosynthesis: 122, 59
- Transport: 115, 175
- Inorganic Ion Transport and Metabolism: 67, 58
- Lipopolysaccharide Biosynthesis / Recycling: 61, 49
- Membrane Lipid Metabolism: 59, 30
- Transport, extracellular: 50, 41
- Oxidative Phosphorylation: 48, 66
- Arginine and proline metabolism: 46, 47
- Transport, Outer Membrane: 40, 29
- Murein Recycling: 34, 33
- Purine and Pyrimidine Biosynthesis: 25, 24
- Glycolysis / Gluconeogenesis: 23, 36
- Methionine Metabolism: 22, 19
- Tyrosine, Tryptophan, and Phenylalanine Metabolism: 20, 30
- Valine, leucine, and isoleucine metabolism: 16, 18
- Reactions with no subsystem: 16, 16
- Cysteine Metabolism: 15, 31
- Histidine metabolism: 15, 16
- Citric Acid Cycle: 14, 22
- Threonine and Lysine Metabolism: 14, 22
- Pyruvate metabolism: 13, 21
- Pentose phosphate pathway: 12, 17
- Murein Biosynthesis: 12, 11
- Glycine and Serine Metabolism: 10, 17
- Carbohydrates and related molecules: 9, 5
- Folate Metabolism: 9, 11
- Nitrogen metabolism: 8, 5
- Alanine and Aspartate Metabolism: 8, 14
- Phosphate and sulfur: 8, 2
- Anaplerotic Reactions: 8, 10
- 4 hydroxyphenylacetate catabolism: 7, 3
- Methylglyoxal Metabolism: 6, 12
- Lysine metabolism: 6, 7
- Putative Transporters: 6, 5
- Amino acids and related molecules: 5, 4
- Fatty acid activation: 5, 1
- Glutamate metabolism: 5, 6
- Sulfur metabolism: 4, 4
- NAD Metabolism: 4, 2
- Glycolysis: 3, 4
- Aromatic Acid Breakdown: 3, 9
- Fatty Acid Degradation: 3, 3
- Butanoate metabolism: 3, 4
- Glycerolipid metabolism: 3, 6
- Fatty Acid Metabolism: 3, 4
- Fructose and mannose metabolism: 3, 2
- Central Metabolism: 3, 5
- Glyoxylate and dicarboxylate metabolism: 3, 4
- Glycine, serine, alanine, and threonine metabolism: 3, 3
- Glyoxylate Metabolism: 3, 4
- Pentose and glucuronate interconversions: 3, 3
- PHAs Metabolism: 2, 1
- Tyrosine metabolism: 2, 1
- Aromatic Compounds Degradation, B Ketoadipate pathway: 2, 2
- ATP-driven transport: 2, 11
- Starch and sucrose metabolism: 2, 2
- Other Amino Acid Metabolism: 2, 3
- Nucleotides: 2, 1
- Energy Metabolism: 2, 0
- Oxidoreduction of electron transfer metabolites: 2, 14
- Biomass and maintenance functions: 2, 3
- Gluconeogenesis: 2, 0
- Respiration: 2, 2
- Aromatic Compound degradation: 2, 1
- Urea cycle and metabolism of amino groups: 1, 1
- Carbohydrate Metabolism: 1, 1
- Vitamins and Cofactor Biosynthesis: 1, 1
- Redox Metabolism: 1, 2
- Urea cycle/amino group metabolism: 1, 1
- ARG transport: 1, 1
- Alanine, aspartate and glutamate metabolism: 1, 1
- Glycine, serine and threonine metabolism: 1, 1
- Alternate Carbon and Nitrogen source, Amines and Polyamines Metabolism: 1, 1
- Methane metabolism: 1, 2
- Iron uptake and metabolism: 1, 3
- Membrane bioenergetics: 1, 1
- Calvin cycle/Pentose phosphate pathway: 1, 1
- Purine metabolism: 1, 1
- Glutathione metabolism: 1, 2
- Nucleotide Metabolism: 1, 1
- Polyprenyl Metabolism: 1, 1
- Inositol phosphate metabolism: 1, 0
- 1 2 Propanediol Catabolism: 1, 0
- Inositol Metabolism: 1, 1
- Other: 1, 0
- Pyrimidine metabolism: 1, 1
- Nitrite metabolism: 1, 1
- ORN transport: 1, 4
- Amino Acid Metabolism: 1, 1
- Photorespiration/Glyoxylate Degredation: 1, 2
- TCA cycle: 1, 1
- Vitamin B6 metabolism: 1, 1
- Alternate Carbon source: 1, 0
- PEP-dependent transporter: 1, 5
- Secondary transporters: 1, 1
- Cofactor and Prosthetic Group Metabolism: 1, 4
- Thiamine metabolism: 1, 1
- Tryptophan metabolism: 1, 6
- Transport, ABC system: 1, 5
- Nucleotides and nucleic acids: 1, 4

Biomass reaction Biomass reaction: 0.000215957 10-Formyltetrahydrofolate + 0.497466 L-Alanine + 0.000215957 S-Adenosyl-L-methionine + 0.286451 L-Arginine + 0.233442 L-Asparagine + 0.233442 L-Aspartate + 52.4155 ATP + 0.00504062 Calcium + 0.00504062 Chloride + 0.000557809 Coenzyme A + 9.68419e-05 Co2+ + 0.129292 CTP + 0.000686609 Cu2+ + 0.0886878 L-Cysteine + 0.0253397 DATP + 0.0261638 DCTP + 0.0261638 DGTP + 0.0253397 DTTP + 0.000215957 Flavin adenine dinucleotide oxidized + 0.00650293 Fe2+ + 0.00756142 Fe3+ + 0.254849 L-Glutamine + 0.254849 L-Glutamate + 0.59329 Glycine + 0.208303 GTP + 47.0666 H2O + 0.0917461 L-Histidine + 0.281354 L-Isoleucine + 0.189029 Potassium + 0.436303 L-Leucine + 0.332324 L-Lysine + 0.148832 L-Methionine + 0.00840103 Magnesium + 0.000215957 5,10-Methylenetetrahydrofolate + 0.000669178 Mn2+ + 9.68419e-05 Menaquinol 8 + 0.00177318 Nicotinamide adenine dinucleotide + 0.000432883 Nicotinamide adenine dinucleotide phosphate + 0.179414 L-Phenylalanine + 0.214074 L-Proline + 0.000215957 Pyridoxal 5'-phosphate + 0.000215957 Riboflavin + 0.208977 L-Serine + 0.004201 Sulfate + 0.000215957 5,6,7,8-Tetrahydrofolate + 0.000215957 Thiamine diphosphate + 0.245675 L-Threonine + 0.0550478 L-Tryptophan + 0.133541 L-Tyrosine + 0.0968419 Undecaprenyl-diphospho-N-acetylmuramoyl-(N-acetylglucosamine)-L-ala-D-glu-meso-2,6-diaminopimeloyl-D-ala-D-ala + 0.139553 UTP + 0.409798 L-Valine + 0.000330231 Zinc => 52.2462 ADP + 52.2462 H+ + 52.242 Phosphate + 0.749462 Diphosphate